RNA processing > RNA modification > tRNA-derived fragment biogenesis > T2-type RNase (RNS)
Calamus simplicifolius, MapMan bin assignment (PLAZA 5.0)

Identifier: 16.5.11.1
Parent bin: RNA processing > RNA modification > tRNA-derived fragment biogenesis

Genes assigned to this bin (15):
CALSI_Maker00008624, CALSI_Maker00009147, CALSI_Maker00009635, CALSI_Maker00011266, CALSI_Maker00013600, CALSI_Maker00015668, CALSI_Maker00024857, CALSI_Maker00024858, CALSI_Maker00028038, CALSI_Maker00032467, CALSI_Maker00032478, CALSI_Maker00036150, CALSI_Maker00042035, CALSI_Maker00044654, CALSI_Maker00048758
